# Vesicle trafficking > post-Golgi trafficking > vesicle tethering > TRAPP-II complex-specific components > component TRAPPC13

Organism: Zea mays
Source: MapMan bin assignment (PLAZA 5.0)

Genes assigned to this bin (1):
- LOC103643403 (trafficking protein particle complex subunit 13)

Identifier: 22.3.4.6.4
Parent bin: Vesicle trafficking > post-Golgi trafficking > vesicle tethering > TRAPP-II complex-specific components
